Citrate cycle (TCA cycle) in Photobacterium phosphoreum
Subsystem of Photobacterium_phosphoreum_S17_bc13_testmultiplegenomes (TheMEMOLab/SalmonMicrobialGenomeAtlas_SMGA), a genome-scale metabolic model of Photobacterium phosphoreum. It holds 11 reactions and 11 genes.
The model file names no subsystems; reactions are grouped by the subsystem or pathway that their identifiers have in BiGG, VMH, KEGG or MetaCyc, so a group may be only a fragment of its pathway.

1. S malate NAD plus oxidoreductase (R_rxn00248), EC 1.1.1.299, 1.1.1.37
   NAD+ + L-Malate <=> H+ + NADH + Oxaloacetate  (cytosol)
   Genes: Photobacterium_phosphoreum_S17_bc13__testmultiplegenomes.RAST.CDS.2349

2. acetyl CoA oxaloacetate C acetyltransferase thioester hydrolysing (R_rxn00256), EC 2.3.3.1, 2.3.3.16, 2.3.3.3
   H2O + Acetyl-CoA + Oxaloacetate => H+ + CoA + Citrate  (cytosol)
   Genes: Photobacterium_phosphoreum_S17_bc13__testmultiplegenomes.RAST.CDS.2917

3. citrate hydro lyase cis aconitate forming (R_rxn00974), EC 4.2.1.3, 4.2.1.4
   Citrate <=> H2O + Cis-Aconitate  (cytosol)
   Genes: Photobacterium_phosphoreum_S17_bc13__testmultiplegenomes.RAST.CDS.1636

4. isocitrate hydro lyase cis aconitate forming (R_rxn01388), EC 4.2.1.3
   Isocitrate <=> H2O + Cis-Aconitate  (cytosol)
   Genes: Photobacterium_phosphoreum_S17_bc13__testmultiplegenomes.RAST.CDS.1636

5. Succinate CoA ligase ADP forming (R_rxn00285), EC 6.2.1.5
   ATP + CoA + Succinate <=> ADP + Phosphate + Succinyl-CoA  (cytosol)
   Genes: Photobacterium_phosphoreum_S17_bc13__testmultiplegenomes.RAST.CDS.2927 and Photobacterium_phosphoreum_S17_bc13__testmultiplegenomes.RAST.CDS.2926

6. succinyl CoA enzyme N6 dihydrolipoyllysine S succinyltransferase (R_rxn01872), EC 2.3.1.61
   Succinyl-CoA + Dihydrolipoamide <=> CoA + S-Succinyldihydrolipoamide  (cytosol)
   Genes: Photobacterium_phosphoreum_S17_bc13__testmultiplegenomes.RAST.CDS.2925 or Photobacterium_phosphoreum_S17_bc13__testmultiplegenomes.RAST.CDS.2924

7. R03316 (R_rxn02376), EC 1.2.4.2
   3-Carboxy-1-hydroxypropyl-ThPP + Lipoamide <=> Thiamine diphosphate + S-Succinyldihydrolipoamide  (cytosol)
   Genes: Photobacterium_phosphoreum_S17_bc13__testmultiplegenomes.RAST.CDS.2923

8. R00621 (R_rxn00441), EC 1.2.4.2
   H+ + Thiamine diphosphate + 2-Oxoglutarate => CO2 + 3-Carboxy-1-hydroxypropyl-ThPP  (cytosol)
   Genes: Photobacterium_phosphoreum_S17_bc13__testmultiplegenomes.RAST.CDS.2923

9. S malate hydro lyase fumarate forming (R_rxn00799), EC 4.2.1.2
   L-Malate <=> H2O + Fumarate  (cytosol)
   Genes: Photobacterium_phosphoreum_S17_bc13__testmultiplegenomes.RAST.CDS.3572 or Photobacterium_phosphoreum_S17_bc13__testmultiplegenomes.RAST.CDS.43

10. Isocitrate NADP plus oxidoreductase (R_rxn01387), EC 1.1.1.42
   NADP+ + Isocitrate <=> H+ + NADPH + Oxalatosuccinate(3-)  (cytosol)
   Genes: Photobacterium_phosphoreum_S17_bc13__testmultiplegenomes.RAST.CDS.1090

11. oxalosuccinate carboxy lyase 2 oxoglutarate forming (R_rxn00199), EC 1.1.1.42, 4.1.1.-
   H+ + Oxalatosuccinate(3-) => CO2 + 2-Oxoglutarate  (cytosol)
   Genes: Photobacterium_phosphoreum_S17_bc13__testmultiplegenomes.RAST.CDS.1090

Genes: Photobacterium_phosphoreum_S17_bc13__testmultiplegenomes.RAST.CDS.1090, Photobacterium_phosphoreum_S17_bc13__testmultiplegenomes.RAST.CDS.2349, Photobacterium_phosphoreum_S17_bc13__testmultiplegenomes.RAST.CDS.2917, Photobacterium_phosphoreum_S17_bc13__testmultiplegenomes.RAST.CDS.2927, Photobacterium_phosphoreum_S17_bc13__testmultiplegenomes.RAST.CDS.2926, Photobacterium_phosphoreum_S17_bc13__testmultiplegenomes.RAST.CDS.2923, Photobacterium_phosphoreum_S17_bc13__testmultiplegenomes.RAST.CDS.3572, Photobacterium_phosphoreum_S17_bc13__testmultiplegenomes.RAST.CDS.43, Photobacterium_phosphoreum_S17_bc13__testmultiplegenomes.RAST.CDS.1636, Photobacterium_phosphoreum_S17_bc13__testmultiplegenomes.RAST.CDS.2925, Photobacterium_phosphoreum_S17_bc13__testmultiplegenomes.RAST.CDS.2924